Organism: Prasinoderma coloniale
Source: MapMan bin assignment (PLAZA 5.0)

Genes assigned to this bin (1):
- PRCOL_00006259

MapMan bin: Amino acid metabolism > biosynthesis > pyruvate family > pyruvate-derived amino acids > leucine > 3-isopropylmalate dehydrogenase
Identifier: 4.1.3.2.5.3
Parent bin: Amino acid metabolism > biosynthesis > pyruvate family > pyruvate-derived amino acids > leucine
